A KEGG organism pathway
Organism: Baudoinia panamericana (Eukaryotes > Fungi > Ascomycetes > Dothideomycetes)
Projected from a reference pathway through KEGG orthologs, so not all of it need apply to this organism.

Reaction sequence 1
1) Carbamoyl phosphate + L-Ornithine => L-Citrulline. Carbamoyl phosphate + L-Ornithine <=> Orthophosphate + L-Citrulline (R01398, EC 2.1.3.3). Catalysed by ornithine carbamoyltransferase: BAUCODRAFT_453390.
2) L-Citrulline + L-Aspartate => N-(L-Arginino)succinate. ATP + L-Citrulline + L-Aspartate <=> AMP + Diphosphate + N-(L-Arginino)succinate (R01954, EC 6.3.4.5). Catalysed by argininosuccinate synthase: BAUCODRAFT_76715.
3) N-(L-Arginino)succinate => L-Arginine + Fumarate. N-(L-Arginino)succinate <=> Fumarate + L-Arginine (R01086, EC 4.3.2.1). Catalysed by argininosuccinate lyase: BAUCODRAFT_456784.

Reaction sequence 2 (genes listed for only part of it)
1) Ammonia => L-Glutamine. ATP + L-Glutamate + Ammonia <=> ADP + Orthophosphate + L-Glutamine (R00253, EC 6.3.1.2). Catalysed by glutamine synthetase: BAUCODRAFT_38556, BAUCODRAFT_35773.
2) L-Glutamine => Carbamoyl phosphate. 2 ATP + L-Glutamine + HCO3- + H2O <=> 2 ADP + Orthophosphate + L-Glutamate + Carbamoyl phosphate (R00575, EC 6.3.5.5). Catalysed by carbamoyl-phosphate synthase large subunit: BAUCODRAFT_72471; carbamoyl-phosphate synthase small subunit: BAUCODRAFT_31495; carbamoyl-phosphate synthase / aspartate carbamoyltransferase: BAUCODRAFT_152247.
3) Carbamoyl phosphate => L-Citrulline. Reaction R01398 (BAUCODRAFT_453390), as in step 1 of reaction sequence 1.
4) L-Citrulline => N-(L-Arginino)succinate. Reaction R01954 (BAUCODRAFT_76715), as in step 2 of reaction sequence 1.
5) N-(L-Arginino)succinate => L-Arginine. Reaction R01086 (BAUCODRAFT_456784), as in step 3 of reaction sequence 1.
6) L-Arginine => CO2 + Ammonia. Reaction R13308. No gene is listed for this step.

Reaction sequence 3 (genes listed for only part of it)
1) L-Glutamate => N-Acetyl-L-glutamate. Acetyl-CoA + L-Glutamate <=> CoA + N-Acetyl-L-glutamate (R00259, EC 2.3.1.1). Catalysed by amino-acid N-acetyltransferase: BAUCODRAFT_76280; glutamate N-acetyltransferase / amino-acid N-acetyltransferase: BAUCODRAFT_106769.
2) N-Acetyl-L-glutamate => N-Acetyl-L-glutamate 5-phosphate. Reaction R02649. No gene is listed for this step.
3) N-Acetyl-L-glutamate 5-phosphate => N-Acetyl-L-glutamate 5-semialdehyde. Reaction R03443. No gene is listed for this step.
4) N-Acetyl-L-glutamate 5-semialdehyde => N-Acetylornithine. N-Acetylornithine + 2-Oxoglutarate <=> N-Acetyl-L-glutamate 5-semialdehyde + L-Glutamate (R02283, EC 2.6.1.11). Catalysed by acetylornithine aminotransferase: BAUCODRAFT_72369.
5) N-Acetylornithine => L-Ornithine. N-Acetylornithine + H2O <=> Acetate + L-Ornithine (R00669, EC 3.5.1.16). Catalysed by acetylornithine deacetylase: BAUCODRAFT_152671. Alternatively: N-Acetylornithine + L-Glutamate <=> L-Ornithine + N-Acetyl-L-glutamate (R02282, EC 2.3.1.35). Catalysed by glutamate N-acetyltransferase / amino-acid N-acetyltransferase: BAUCODRAFT_106769.

Further reactions
* N-Acetyl-L-citrulline => L-Citrulline. N-Acetyl-L-citrulline + H2O <=> Acetate + L-Citrulline (R09107, EC 3.5.1.16). Catalysed by acetylornithine deacetylase: BAUCODRAFT_152671.
* L-Arginine => L-Ornithine + Urea. L-Arginine + H2O <=> L-Ornithine + Urea (R00551, EC 3.5.3.1). Catalysed by arginase: BAUCODRAFT_175205, BAUCODRAFT_503751.
* L-Glutamate <=> Ammonia. L-Glutamate + NAD+ + H2O <=> 2-Oxoglutarate + Ammonia + NADH + H+ (R00243, EC 1.4.1.2). Catalysed by glutamate dehydrogenase: BAUCODRAFT_71533.
* L-Glutamate <=> Ammonia. L-Glutamate + NADP+ + H2O <=> 2-Oxoglutarate + Ammonia + NADPH + H+ (R00248, EC 1.4.1.4). Catalysed by glutamate dehydrogenase (NADP+): BAUCODRAFT_32852.
* L-Glutamine => Ammonia. L-Glutamine + H2O <=> L-Glutamate + Ammonia (R00256, EC 6.3.5.5). Catalysed by carbamoyl-phosphate synthase large subunit: BAUCODRAFT_72471; carbamoyl-phosphate synthase small subunit: BAUCODRAFT_31495; carbamoyl-phosphate synthase / aspartate carbamoyltransferase: BAUCODRAFT_152247.
* Urea <=> Urea-1-carboxylate. ATP + Urea + HCO3- <=> ADP + Orthophosphate + Urea-1-carboxylate (R00774, EC 6.3.4.6). Catalysed by urea/guanidine carboxylase: BAUCODRAFT_107733.
* Urea => Ammonia + HCO3-. Urea + 2 H2O <=> HCO3- + 2 Ammonia (R13420, EC 3.5.1.5). Catalysed by urease: BAUCODRAFT_22248.
* 2-Oxoglutarate => L-Glutamate. L-Alanine + 2-Oxoglutarate <=> Pyruvate + L-Glutamate (R00258, EC 2.6.1.2). Catalysed by alanine transaminase: BAUCODRAFT_63743.
* 2-Oxoglutarate => L-Glutamate. L-Aspartate + 2-Oxoglutarate <=> Oxaloacetate + L-Glutamate (R00355, EC 2.6.1.1). Catalysed by aspartate aminotransferase, cytoplasmic: BAUCODRAFT_26640; aspartate aminotransferase, mitochondrial: BAUCODRAFT_33868.

Compounds on the reference map, across all species
CO2; Ammonia; L-Glutamate; 2-Oxoglutarate; L-Aspartate; L-Arginine; L-Glutamine; L-Ornithine; Urea; Fumarate; Carbamoyl phosphate; L-Citrulline; N-Acetylornithine; N-Acetyl-L-glutamate; Urea-1-carboxylate; N-Acetyl-L-glutamate 5-semialdehyde; N-(L-Arginino)succinate; N-Acetyl-L-glutamate 5-phosphate; N-Acetyl-L-citrulline; LysW-L-glutamate; LysW-L-glutamyl 5-phosphate; LysW-L-glutamate 5-semialdehyde; LysW-L-ornithine

Name of this pathway: Arginine biosynthesis - Baudoinia panamericana
KEGG pathway bcom00220
Class: Metabolism > Amino acid metabolism

Modules complete in this genome
* Arginine biosynthesis, ornithine => arginine (M00844)

Related pathways
* Citrate cycle (TCA cycle); Pyrimidine metabolism; Alanine, aspartate and glutamate metabolism; Arginine and proline metabolism; D-Amino acid metabolism; Nitrogen metabolism
